# Valine, leucine and isoleucine degradation - Shewanella oneidensis
KEGG pathway son00280
Organism: Shewanella oneidensis (Prokaryotes > Bacteria > other Gammaproteobacteria > Shewanella)
Genes are placed on KEGG's reference pathway by orthology. The organism may not use every step.
Class: Metabolism > Amino acid metabolism

Leucine degradation, leucine => acetoacetate + acetyl-CoA (module M00036, complete in this genome):
(1) L-Leucine <=> 4-Methyl-2-oxopentanoate. L-Leucine + 2-Oxoglutarate <=> 4-Methyl-2-oxopentanoate + L-Glutamate (R01090, EC 2.6.1.42). Catalysed by branched-chain amino acid aminotransferase: ilvE (SO_0340).
(2) 4-Methyl-2-oxopentanoate + Enzyme N6-(lipoyl)lysine => [Dihydrolipoyllysine-residue (2-methylpropanoyl)transferase] S-(3-methylbutanoyl)dihydrolipoyllysine. 4-Methyl-2-oxopentanoate + Thiamin diphosphate <=> 3-Methyl-1-hydroxybutyl-ThPP + CO2 (R07601, EC 1.2.4.4). Catalysed by 2-oxoisovalerate dehydrogenase E1 component subunit alpha: bkdA1 (SO_2339); 2-oxoisovalerate dehydrogenase E1 component subunit beta: bkdA2 (SO_2340). Then: 3-Methyl-1-hydroxybutyl-ThPP + Enzyme N6-(lipoyl)lysine <=> [Dihydrolipoyllysine-residue (2-methylpropanoyl)transferase] S-(3-methylbutanoyl)dihydrolipoyllysine + Thiamin diphosphate (R07602, EC 1.2.4.4). Catalysed by 2-oxoisovalerate dehydrogenase E1 component subunit alpha: bkdA1; 2-oxoisovalerate dehydrogenase E1 component subunit beta: bkdA2.
(3) [Dihydrolipoyllysine-residue (2-methylpropanoyl)transferase] S-(3-methylbutanoyl)dihydrolipoyllysine => 3-Methylbutanoyl-CoA + Enzyme N6-(dihydrolipoyl)lysine. 3-Methylbutanoyl-CoA + Enzyme N6-(dihydrolipoyl)lysine <=> CoA + [Dihydrolipoyllysine-residue (2-methylpropanoyl)transferase] S-(3-methylbutanoyl)dihydrolipoyllysine (R04097, EC 2.3.1.168). Catalysed by 2-oxoisovalerate dehydrogenase E2 component (dihydrolipoyl transacylase): bkdB (SO_2341).
(4) Enzyme N6-(dihydrolipoyl)lysine => Enzyme N6-(lipoyl)lysine. Enzyme N6-(dihydrolipoyl)lysine + NAD+ <=> Enzyme N6-(lipoyl)lysine + NADH + H+ (R07618, EC 1.8.1.4). Catalysed by dihydrolipoyl dehydrogenase: lpdA (SO_0426).
(5) From the product of step 3: 3-Methylbutanoyl-CoA => 3-Methylcrotonyl-CoA. 3-Methylbutanoyl-CoA + FAD <=> 3-Methylcrotonyl-CoA + FADH2 (R04095, EC 1.3.8.4). Catalysed by isovaleryl-CoA dehydrogenase: liuA (SO_1897).
(6) 3-Methylcrotonyl-CoA => 3-Methylglutaconyl-CoA. ATP + 3-Methylcrotonyl-CoA + HCO3- <=> ADP + Orthophosphate + 3-Methylglutaconyl-CoA (R04138, EC 6.4.1.4). Catalysed by 3-methylcrotonyl-CoA carboxylase alpha subunit: liuD (SO_1894); 3-methylcrotonyl-CoA carboxylase beta subunit: liuB (SO_1896).
(7) 3-Methylglutaconyl-CoA <=> (S)-3-Hydroxy-3-methylglutaryl-CoA. (S)-3-Hydroxy-3-methylglutaryl-CoA <=> 3-Methylglutaconyl-CoA + H2O (R02085, EC 4.2.1.18). Catalysed by methylglutaconyl-CoA hydratase: liuC (SO_1895).
(8) (S)-3-Hydroxy-3-methylglutaryl-CoA => Acetoacetate. (S)-3-Hydroxy-3-methylglutaryl-CoA <=> Acetyl-CoA + Acetoacetate (R01360, EC 4.1.3.4). Catalysed by hydroxymethylglutaryl-CoA lyase: liuE (SO_1893).

Further reactions:
  L-Leucine <=> 4-Methyl-2-oxopentanoate. L-Leucine + H2O + NAD+ <=> 4-Methyl-2-oxopentanoate + Ammonia + NADH + H+ (R01088, EC 1.4.1.9). Catalysed by leucine dehydrogenase: ldh (SO_2638).
  3-Methyl-2-oxobutanoic acid + Thiamin diphosphate => 2-Methyl-1-hydroxypropyl-ThPP. 3-Methyl-2-oxobutanoic acid + Thiamin diphosphate <=> 2-Methyl-1-hydroxypropyl-ThPP + CO2 (R07599, EC 1.2.4.4). Catalysed by 2-oxoisovalerate dehydrogenase E1 component subunit alpha: bkdA1; 2-oxoisovalerate dehydrogenase E1 component subunit beta: bkdA2.
  2-Methyl-1-hydroxypropyl-ThPP + Enzyme N6-(lipoyl)lysine <=> [Dihydrolipoyllysine-residue (2-methylpropanoyl)transferase] S-(2-methylpropanoyl)dihydrolipoyllysine + Thiamin diphosphate (R07600, EC 1.2.4.4). Catalysed by 2-oxoisovalerate dehydrogenase E1 component subunit alpha: bkdA1; 2-oxoisovalerate dehydrogenase E1 component subunit beta: bkdA2.
  (S)-3-Methyl-2-oxopentanoic acid + Thiamin diphosphate => 2-Methyl-1-hydroxybutyl-ThPP. (S)-3-Methyl-2-oxopentanoic acid + Thiamin diphosphate <=> 2-Methyl-1-hydroxybutyl-ThPP + CO2 (R07603, EC 1.2.4.4). Catalysed by 2-oxoisovalerate dehydrogenase E1 component subunit alpha: bkdA1; 2-oxoisovalerate dehydrogenase E1 component subunit beta: bkdA2.
  Enzyme N6-(lipoyl)lysine + 2-Methyl-1-hydroxybutyl-ThPP => [Dihydrolipoyllysine-residue (2-methylpropanoyl)transferase] S-(2-methylbutanoyl)dihydrolipoyllysine + Thiamin diphosphate. 2-Methyl-1-hydroxybutyl-ThPP + Enzyme N6-(lipoyl)lysine <=> [Dihydrolipoyllysine-residue (2-methylpropanoyl)transferase] S-(2-methylbutanoyl)dihydrolipoyllysine + Thiamin diphosphate (R07604, EC 1.2.4.4). Catalysed by 2-oxoisovalerate dehydrogenase E1 component subunit alpha: bkdA1; 2-oxoisovalerate dehydrogenase E1 component subunit beta: bkdA2.
  [Dihydrolipoyllysine-residue (2-methylpropanoyl)transferase] S-(2-methylbutanoyl)dihydrolipoyllysine => (S)-2-Methylbutanoyl-CoA + Enzyme N6-(dihydrolipoyl)lysine. (S)-2-Methylbutanoyl-CoA + Enzyme N6-(dihydrolipoyl)lysine <=> CoA + [Dihydrolipoyllysine-residue (2-methylpropanoyl)transferase] S-(2-methylbutanoyl)dihydrolipoyllysine (R03174, EC 2.3.1.168). Catalysed by 2-oxoisovalerate dehydrogenase E2 component (dihydrolipoyl transacylase): bkdB.
  2-Methylbut-2-enoyl-CoA => (2S,3S)-3-Hydroxy-2-methylbutanoyl-CoA. (2S,3S)-3-Hydroxy-2-methylbutanoyl-CoA <=> 2-Methylbut-2-enoyl-CoA + H2O (R04204, EC 4.2.1.17). Catalysed by 3-hydroxyacyl-CoA dehydrogenase / enoyl-CoA hydratase / 3-hydroxybutyryl-CoA epimerase: fadJ (SO_3088); 3-hydroxyacyl-CoA dehydrogenase / enoyl-CoA hydratase / 3-hydroxybutyryl-CoA epimerase / enoyl-CoA isomerase: fadB (SO_0021).
  (2S,3S)-3-Hydroxy-2-methylbutanoyl-CoA <=> 2-Methylacetoacetyl-CoA. (2S,3S)-3-Hydroxy-2-methylbutanoyl-CoA + NAD+ <=> 2-Methylacetoacetyl-CoA + NADH + H+ (R04203, EC 1.1.1.35). Catalysed by 3-hydroxyacyl-CoA dehydrogenase / enoyl-CoA hydratase / 3-hydroxybutyryl-CoA epimerase: fadJ; 3-hydroxyacyl-CoA dehydrogenase / enoyl-CoA hydratase / 3-hydroxybutyryl-CoA epimerase / enoyl-CoA isomerase: fadB.
  2-Methylacetoacetyl-CoA => Propanoyl-CoA + Acetyl-CoA. Propanoyl-CoA + Acetyl-CoA <=> CoA + 2-Methylacetoacetyl-CoA (R00927, EC 2.3.1.16). Catalysed by acetyl-CoA acyltransferase: fadA (SO_0020), fadI (SO_3089).
  Acetyl-CoA <=> Acetoacetyl-CoA. 2 Acetyl-CoA <=> CoA + Acetoacetyl-CoA (R00238, EC 2.3.1.16, 2.3.1.9). Catalysed by acetyl-CoA C-acetyltransferase: ivdA (SO_1677); acetyl-CoA acyltransferase: fadA, fadI.
  [Dihydrolipoyllysine-residue (2-methylpropanoyl)transferase] S-(2-methylpropanoyl)dihydrolipoyllysine => 2-Methylpropanoyl-CoA + Enzyme N6-(dihydrolipoyl)lysine. 2-Methylpropanoyl-CoA + Enzyme N6-(dihydrolipoyl)lysine <=> CoA + [Dihydrolipoyllysine-residue (2-methylpropanoyl)transferase] S-(2-methylpropanoyl)dihydrolipoyllysine (R02662, EC 2.3.1.168). Catalysed by 2-oxoisovalerate dehydrogenase E2 component (dihydrolipoyl transacylase): bkdB.
  2-Methylprop-2-enoyl-CoA => (S)-3-Hydroxyisobutyryl-CoA. 2-Methylprop-2-enoyl-CoA + H2O <=> (S)-3-Hydroxyisobutyryl-CoA (R04224, EC 4.2.1.17). Catalysed by 3-hydroxyacyl-CoA dehydrogenase / enoyl-CoA hydratase / 3-hydroxybutyryl-CoA epimerase: fadJ; 3-hydroxyacyl-CoA dehydrogenase / enoyl-CoA hydratase / 3-hydroxybutyryl-CoA epimerase / enoyl-CoA isomerase: fadB.
  (S)-3-Hydroxyisobutyrate <=> (S)-Methylmalonate semialdehyde. (S)-3-Hydroxyisobutyrate + NAD+ <=> (S)-Methylmalonate semialdehyde + NADH + H+ (R05066, EC 1.1.1.31). Catalysed by 3-hydroxyisobutyrate dehydrogenase: ivdF (SO_1682).
  3-Methylcrotonyl-CoA <=> 3-Hydroxyisovaleryl-CoA. 3-Hydroxyisovaleryl-CoA <=> 3-Methylcrotonyl-CoA + H2O (R04137, EC 4.2.1.17). Catalysed by 3-hydroxyacyl-CoA dehydrogenase / enoyl-CoA hydratase / 3-hydroxybutyryl-CoA epimerase: fadJ; 3-hydroxyacyl-CoA dehydrogenase / enoyl-CoA hydratase / 3-hydroxybutyryl-CoA epimerase / enoyl-CoA isomerase: fadB.
  Acetoacetate <=> Acetoacetyl-CoA. Succinyl-CoA + Acetoacetate <=> Succinate + Acetoacetyl-CoA (R00410, EC 2.8.3.5). Catalysed by 3-oxoacid CoA-transferase subunit A: liuF (SO_1892); 3-oxoacid CoA-transferase subunit B: liuG (SO_1891).
  L-Valine <=> 3-Methyl-2-oxobutanoic acid. L-Valine + 2-Oxoglutarate <=> 3-Methyl-2-oxobutanoic acid + L-Glutamate (R01214, EC 2.6.1.42). Catalysed by branched-chain amino acid aminotransferase: ilvE.
  L-Valine <=> 3-Methyl-2-oxobutanoic acid. L-Valine + H2O + NAD+ <=> 3-Methyl-2-oxobutanoic acid + Ammonia + NADH + H+ (R01434, EC 1.4.1.9). Catalysed by leucine dehydrogenase: ldh.
  2-Methyl-3-oxopropanoate => Propanoyl-CoA. 2-Methyl-3-oxopropanoate + CoA + NAD+ <=> Propanoyl-CoA + CO2 + NADH + H+ (R00922, EC 1.2.1.27). Catalysed by malonate-semialdehyde dehydrogenase (acetylating) / methylmalonate-semialdehyde dehydrogenase: ivdB (SO_1678).
  L-Isoleucine <=> (S)-3-Methyl-2-oxopentanoic acid. L-Isoleucine + 2-Oxoglutarate <=> (S)-3-Methyl-2-oxopentanoic acid + L-Glutamate (R02199, EC 2.6.1.42). Catalysed by branched-chain amino acid aminotransferase: ilvE.
  L-3-Aminoisobutanoate <=> (S)-Methylmalonate semialdehyde. L-Alanine + (S)-Methylmalonate semialdehyde <=> Pyruvate + L-3-Aminoisobutanoate (R04187, EC 2.6.1.18). Catalysed by beta-alanine--pyruvate transaminase: aptA (SO_3497).
  L-3-Aminoisobutanoate <=> (S)-Methylmalonate semialdehyde. L-3-Aminoisobutanoate + 2-Oxoglutarate <=> (S)-Methylmalonate semialdehyde + L-Glutamate (R04188, EC 2.6.1.22). Catalysed by 4-aminobutyrate aminotransferase / (S)-3-amino-2-methylpropionate transaminase / 5-aminovalerate transaminase: puuE (SO_1276).

Modules complete in this genome:
  Leucine degradation, leucine => acetoacetate + acetyl-CoA (M00036)
